Organism: Pseudobacter ginsenosidimutans. Proteins placed by automatic annotation (unreviewed entries).

Sub-pathway: glycine from L-threonine
Step 2 of 2: glycine C-acetyltransferase (EC 2.3.1.29). Genes: kbl (EV199_4041, A0A4Q7MTE2)
  glycine + acetyl-CoA = (2S)-2-amino-3-oxobutanoate + CoA [RHEA:20736]

Pathway: L-threonine degradation via oxydo-reductase pathway (amino-acid degradation) in Pseudobacter ginsenosidimutans.
